cyanate degradation

Organism: Zea mays Oh7B
Source: MaizeGDB_E2P2_Oh7B E2P2 pathway table (computationally predicted pathway/genome database)

Reactions in order:
1. carbamate + 2 H+ => CO2 + ammonium (EC 4.2.1.104; RXN0-5222; spontaneous)
   follows step 3
2. CO2 + H2O <=> hydrogen carbonate + H+ (EC 4.2.1.1; RXN0-5224)
   enzyme: carbonic anhydrase, encoded by Zm00038ab039050, Zm00038ab039060, Zm00038ab085470, Zm00038ab095150, Zm00038ab102550, Zm00038ab103220, Zm00038ab161920, Zm00038ab161950, Zm00038ab178910, Zm00038ab200130, Zm00038ab323020, Zm00038ab405110
3. cyanate + hydrogen carbonate + H+ => carbamate + CO2 (EC 4.2.1.104; R524-RXN)
   no enzyme is linked to this step in the database

Genes (12): Zm00038ab039050, Zm00038ab039060, Zm00038ab085470, Zm00038ab095150, Zm00038ab102550, Zm00038ab103220, Zm00038ab161920, Zm00038ab161950, Zm00038ab178910, Zm00038ab200130, Zm00038ab323020, Zm00038ab405110

Identifier: CYANCAT-PWY
Synonyms: cyanate catabolism
Pathway class: Detoxification; Nitrogen Compound Metabolism
Evidence in the reference record: experimental

Summary (from the reference record of this pathway):
General background: The catabolic activities involved in the degradation of cyanate in plants correspond to the outlined pathway in microorganisms [PMID 12232176]. The first enzyme, catalyzing the hydratation of cyanate to form the intermediate carbamate and final products ammonia and carbon dioxide (former EC 4.3.99.1 has been changed to the present EC 4.2.1.104) has not yet been identified in Arabidopsis. The second step catalyzed by carbonic anhydrase (syn. carbonate dehydratase - EC 4.2.1.1) comprises the reversible hydration of CO2 to bicarbonate, a reaction underlying many diverse physiological processes [PMID 8673298]. About the pathway: Carbonic anhydrases (CA's) in plants are divided into three groups, α-CA, β-CA and γ-CA. Carbon anhydrases are zinc metalloenzymes representing one of the most abundant soluble proteins in leaves of higher plants. Although identified in the three domains of life: archaea, bacteria and plants, underlining their vital metabolic importance, none of the carbonic anhydrases have been characterized in plants on a biochemical basis. However, their various functions exceeding the mere detoxification of cyanate has been the late focus in research elucidating the catalytic function [PMID 12147257] and role of CA's in plant metabolism. To date eight α-CAs, six β-CAs [PMID 17407539] and three γ-CAs (plus two γ-CA like proteins) [PMID 15604675] [PMID 16407270] have been identified in Arabidopsis thaliana. The familie of β-CA, restricted to plants and other eucaryotes [PMID 8673298] has been found to be involved in maintaining the supply of CO2 for Rubisco in the chloroplast [PMID 1463847] [PMID 8029363] or as a cytosolic enzyme catalyzing bicarbonate synthesis to feed the PEP carboxylase [PMID 7520589]. Β-carbonic anhydrases are targeted toward chloroplast (βCA1, βCA5), cytosol (β-CA2, β-CA3), plasma membrane (β-CA4) and mitochondria (β-CA6). This targeting and specific induced expression of those genes indicates that β-CA's play particular roles in the various compartments, tissues and organs of plants [PMID 17407539]. The γ-CA's, including the γ-CA like proteins have been demonstrated to be part of the complex of mitochondrial complex I [PMID 15821992] forming one out of three subcomplexes, i.e. the spherical extra matrix domain [PMID 16407270].
